Pathway: C5-Branched dibasic acid metabolism - Corynebacterium pseudodiphtheriticum
KEGG pathway cpsp00660
Organism: Corynebacterium pseudodiphtheriticum (Prokaryotes > Bacteria > Actinomycetota > Corynebacterium)
Projected from a reference pathway through KEGG orthologs, so not all of it need apply to this organism.
Only part of this genome's gene assignments is listed here.
Class: Metabolism > Carbohydrate metabolism

Isoleucine biosynthesis, pyruvate => 2-oxobutanoate (module M00535, partly present):
1) Pyruvate => (R)-2-Methylmalate. Reaction R07399.
2) (R)-2-Methylmalate <=> 2-Methylmaleate. (R)-2-Methylmalate <=> 2-Methylmaleate + H2O (R03896, EC 4.2.1.35). Catalysed by 3-isopropylmalate/(R)-2-methylmalate dehydratase large subunit: leuC (L9H27_04695); 3-isopropylmalate/(R)-2-methylmalate dehydratase small subunit: leuD (L9H27_04700).
3) 2-Methylmaleate <=> D-erythro-3-Methylmalate. 2-Methylmaleate + H2O <=> D-erythro-3-Methylmalate (R03898, EC 4.2.1.35). Catalysed by 3-isopropylmalate/(R)-2-methylmalate dehydratase large subunit: leuC; 3-isopropylmalate/(R)-2-methylmalate dehydratase small subunit: leuD.
4) D-erythro-3-Methylmalate <=> 2-Oxobutanoate. 2-Oxobutanoate + CO2 + NADH + H+ <=> D-erythro-3-Methylmalate + NAD+ (R00994, EC 1.1.1.85). Catalysed by 3-isopropylmalate dehydrogenase: L9H27_04615.

Further reactions:
  Pyruvate => (S)-2-Acetolactate. (S)-2-Acetolactate + CO2 <=> 2 Pyruvate (R00226, EC 2.2.1.6). Catalysed by acetolactate synthase I/II/III large subunit: L9H27_04575, L9H27_08310; acetolactate synthase I/III small subunit: ilvN (L9H27_04580).
  Itaconate <=> Itaconyl-CoA. ATP + Itaconate + CoA <=> ADP + Orthophosphate + Itaconyl-CoA (R02404, EC 6.2.1.5). Catalysed by succinyl-CoA synthetase alpha subunit: sucD (L9H27_09955); succinyl-CoA synthetase beta subunit: sucC (L9H27_09960).
